Organism: Saitozyma podzolica. Proteins placed by automatic annotation (unreviewed entries).

Sub-pathway: 5-amino-1-(5-phospho-D-ribosyl)imidazole from N(2)-formyl-N(1)-(5-phospho-D-ribosyl)glycinamide
Step 1 of 2: phosphoribosylformylglycinamidine synthase (EC 6.3.5.3). Genes: EHS25_009138 (A0A427YL26)
  N(2)-formyl-N(1)-(5-phospho-beta-D-ribosyl)glycinamide + L-glutamine + ATP + H2O = 2-formamido-N(1)-(5-O-phospho-beta-D-ribosyl)acetamidine + L-glutamate + ADP + phosphate + H(+) [RHEA:17129]
Step 2 of 2: phosphoribosylformylglycinamidine cyclo-ligase (EC 6.3.3.1); phosphoribosylamine--glycine ligase (EC 6.3.4.13). Genes: EHS25_009991 (A0A427YI90)
  2-formamido-N(1)-(5-O-phospho-beta-D-ribosyl)acetamidine + ATP = 5-amino-1-(5-phospho-beta-D-ribosyl)imidazole + ADP + phosphate + H(+) [RHEA:23032]
  5-phospho-beta-D-ribosylamine + glycine + ATP = N(1)-(5-phospho-beta-D-ribosyl)glycinamide + ADP + phosphate + H(+) [RHEA:17453]

Sub-pathway: 5-amino-1-(5-phospho-D-ribosyl)imidazole-4-carboxylate from 5-amino-1-(5-phospho-D-ribosyl)imidazole (carboxylase route)
Step 1 of 1: phosphoribosylaminoimidazole carboxylase (EC 4.1.1.21). Genes: ADE2 (EHS25_007756, A0A427YQR0)
  5-amino-1-(5-phospho-D-ribosyl)imidazole-4-carboxylate + H(+) = 5-amino-1-(5-phospho-beta-D-ribosyl)imidazole + CO2 [RHEA:10792]

Sub-pathway: 5-amino-1-(5-phospho-D-ribosyl)imidazole-4-carboxamide from 5-amino-1-(5-phospho-D-ribosyl)imidazole-4-carboxylate
Step 2 of 2: adenylosuccinate lyase (EC 4.3.2.2). Genes: ADE13 (EHS25_007650, A0A427YQI1)
  N(6)-(1,2-dicarboxyethyl)-AMP = fumarate + AMP [RHEA:16853]
  (2S)-2-[5-amino-1-(5-phospho-beta-D-ribosyl)imidazole-4-carboxamido]succinate = 5-amino-1-(5-phospho-beta-D-ribosyl)imidazole-4-carboxamide + fumarate [RHEA:23920]

Sub-pathway: IMP from 5-formamido-1-(5-phospho-D-ribosyl)imidazole-4-carboxamide
Step 1 of 1: IMP cyclohydrolase (EC 3.5.4.10); phosphoribosylaminoimidazolecarboxamide formyltransferase (EC 2.1.2.3). Genes: ADE10 (EHS25_006119, A0A427XTF1)
  IMP + H2O = 5-formamido-1-(5-phospho-D-ribosyl)imidazole-4-carboxamide [RHEA:18445]
  (6R)-10-formyltetrahydrofolate + 5-amino-1-(5-phospho-beta-D-ribosyl)imidazole-4-carboxamide = 5-formamido-1-(5-phospho-D-ribosyl)imidazole-4-carboxamide + (6S)-5,6,7,8-tetrahydrofolate [RHEA:22192]

Sub-pathway: N(1)-(5-phospho-D-ribosyl)glycinamide from 5-phospho-alpha-D-ribose 1-diphosphate
Step 1 of 2: amidophosphoribosyltransferase (EC 2.4.2.14). Genes: ADE4 (EHS25_004548, A0A427YUC2)
  5-phospho-beta-D-ribosylamine + L-glutamate + diphosphate = 5-phospho-alpha-D-ribose 1-diphosphate + L-glutamine + H2O [RHEA:14905]

Not placed at a step:
Member: tyrosine--tRNA ligase (EC 6.1.1.1). Genes: EHS25_005936 (A0A427XTI5)
  tRNA(Tyr) + L-tyrosine + ATP = L-tyrosyl-tRNA(Tyr) + AMP + diphosphate + H(+) [RHEA:10220]

Pathway: IMP biosynthesis via de novo pathway (purine metabolism) in Saitozyma podzolica.
